Organism: Ananas comosus
Source: MapMan bin assignment (PLAZA 5.0)

Genes assigned to this bin (2):
- LOC109707845 (protein PLASTID MOVEMENT IMPAIRED 1-like)
- LOC109703501 (protein PLASTID MOVEMENT IMPAIRED 1-like)

MapMan bin: Cytoskeleton organisation > plastid movement > actin stability factor (PMI1)
Identifier: 20.5.4
Parent bin: Cytoskeleton organisation > plastid movement
